L-serine biosynthesis in Alteromonas genovensis

Class: Amino-acid biosynthesis. Proteins placed by automatic annotation (unreviewed entries).

Sub-pathway: L-serine from 3-phospho-D-glycerate
Step 1 of 3: phosphoglycerate dehydrogenase (EC 1.1.1.95); 2-oxoglutarate reductase (EC 1.1.1.399). Genes: serA (GTQ48_01255, A0A6N9TCJ1)
  (2R)-3-phosphoglycerate + NAD(+) = 3-phosphooxypyruvate + NADH + H(+) [RHEA:12641]
  (R)-2-hydroxyglutarate + NAD(+) = 2-oxoglutarate + NADH + H(+) [RHEA:49612]
Step 2 of 3: phosphoserine transaminase (EC 2.6.1.52). Genes: serC (GTQ48_09160, A0A6N9TEE6)
  O-phospho-L-serine + 2-oxoglutarate = 3-phosphooxypyruvate + L-glutamate [RHEA:14329]
  4-(phosphooxy)-L-threonine + 2-oxoglutarate = (R)-3-hydroxy-2-oxo-4-phosphooxybutanoate + L-glutamate [RHEA:16573]
Step 3 of 3: phosphoserine phosphatase (EC 3.1.3.3). Genes: serB (GTQ48_02630, A0A6N9TFW4)
  O-phospho-L-serine + H2O = L-serine + phosphate [RHEA:21208]
  O-phospho-D-serine + H2O = D-serine + phosphate [RHEA:24873]
